A KEGG organism pathway
Organism: Streptococcus pantholopis (Prokaryotes > Bacteria > Bacilli > Streptococcus)
Derived from the reference map by orthology, which does not show that the pathway is active here.

## Reaction sequence 1
(1) Pyruvate + Thiamin diphosphate => 2-(alpha-Hydroxyethyl)thiamine diphosphate. Pyruvate + Thiamin diphosphate <=> 2-(alpha-Hydroxyethyl)thiamine diphosphate + CO2 (R00014, EC 1.2.4.1). Catalysed by pyruvate dehydrogenase E1 component subunit alpha: A0O21_05755; pyruvate dehydrogenase E1 component subunit beta: A0O21_05750.
(2) 2-(alpha-Hydroxyethyl)thiamine diphosphate + Enzyme N6-(lipoyl)lysine <=> [Dihydrolipoyllysine-residue acetyltransferase] S-acetyldihydrolipoyllysine + Thiamin diphosphate (R03270, EC 1.2.4.1). Catalysed by pyruvate dehydrogenase E1 component subunit alpha: A0O21_05755; pyruvate dehydrogenase E1 component subunit beta: A0O21_05750.
(3) [Dihydrolipoyllysine-residue acetyltransferase] S-acetyldihydrolipoyllysine => Acetyl-CoA + Enzyme N6-(dihydrolipoyl)lysine. Acetyl-CoA + Enzyme N6-(dihydrolipoyl)lysine <=> CoA + [Dihydrolipoyllysine-residue acetyltransferase] S-acetyldihydrolipoyllysine (R02569, EC 2.3.1.12). Catalysed by pyruvate dehydrogenase E2 component (dihydrolipoyllysine-residue acetyltransferase): A0O21_05745.
- Alternative to steps 1-3: Pyruvate => Acetyl-CoA. Pyruvate + CoA + NAD+ <=> Acetyl-CoA + CO2 + NADH + H+ (R00209, EC 1.2.1.104). Catalysed by pyruvate dehydrogenase E1 component subunit alpha: A0O21_05755; pyruvate dehydrogenase E1 component subunit beta: A0O21_05750; dihydrolipoyl dehydrogenase: A0O21_05740; pyruvate dehydrogenase E2 component (dihydrolipoyllysine-residue acetyltransferase): A0O21_05745.
(4) Enzyme N6-(dihydrolipoyl)lysine <=> Enzyme N6-(lipoyl)lysine. Enzyme N6-(dihydrolipoyl)lysine + NAD+ <=> Enzyme N6-(lipoyl)lysine + NADH + H+ (R07618, EC 1.8.1.4). Catalysed by dihydrolipoyl dehydrogenase: A0O21_05740.

## Further reactions
- Dihydrolipoylprotein <=> Lipoylprotein. Dihydrolipoylprotein + NAD+ <=> Lipoylprotein + NADH + H+ (R03815, EC 1.8.1.4). Catalysed by dihydrolipoyl dehydrogenase: A0O21_05740.
- (R)-Lipoate => Lipoyl-AMP. ATP + (R)-Lipoate <=> Diphosphate + Lipoyl-AMP (R07770, EC 6.3.1.20). Catalysed by lipoate---protein ligase: A0O21_05735.
- Octanoic acid => [Lipoyl-carrier protein E2]-N6-octanoyl-L-lysine. ATP + Octanoic acid + Lipoyl-carrier protein E2 <=> [Lipoyl-carrier protein E2]-N6-octanoyl-L-lysine + AMP + Diphosphate (R12429, EC 6.3.1.20). Catalysed by lipoate---protein ligase: A0O21_05735.
- (R)-Lipoate => Lipoylprotein. ATP + (R)-Lipoate + Glycine cleavage system H <=> Lipoylprotein + AMP + Diphosphate (R12433, EC 6.3.1.20). Catalysed by lipoate---protein ligase: A0O21_05735.
- Dihydrolipoate => Dihydrolipoyl-AMP. ATP + Dihydrolipoate <=> Dihydrolipoyl-AMP + Diphosphate (R12434). Catalysed by lipoate---protein ligase: A0O21_05735.
- (R)-Lipoate => Enzyme N6-(lipoyl)lysine. ATP + (R)-Lipoate + Lipoyl-carrier protein E2 <=> Enzyme N6-(lipoyl)lysine + AMP + Diphosphate (R12449, EC 6.3.1.20). Catalysed by lipoate---protein ligase: A0O21_05735.

This pathway is Lipoic acid metabolism - Streptococcus pantholopis.
KEGG pathway spat00785
Class: Metabolism > Metabolism of cofactors and vitamins

## Modules complete in this genome
- Pyruvate oxidation, pyruvate => acetyl-CoA (M00307)
